N(7)-methylguanine-tRNA biosynthesis in Novispirillum itersonii

Class: tRNA modification. Proteins placed by automatic annotation (unreviewed entries).

Member: tRNA (guanine(46)-N(7))-methyltransferase (EC 2.1.1.33). Genes: trmB (FHS48_000606, A0A7W9ZDG5)
  guanosine(46) in tRNA + S-adenosyl-L-methionine = N(7)-methylguanosine(46) in tRNA + S-adenosyl-L-homocysteine [RHEA:42708]
